IMP biosynthesis via salvage pathway in Mycolicibacterium brumae

Class: Purine metabolism. Proteins placed by automatic annotation (unreviewed entries).

Sub-pathway: IMP from hypoxanthine
Step 1 of 1: hypoxanthine phosphoribosyltransferase (EC 2.4.2.8). Genes: hpt (CQY22_014720, A0A2G5P7Z9)
  IMP + diphosphate = hypoxanthine + 5-phospho-alpha-D-ribose 1-diphosphate [RHEA:17973]
  GMP + diphosphate = guanine + 5-phospho-alpha-D-ribose 1-diphosphate [RHEA:25424]
